Organism: Alkalibacterium gilvum. Proteins placed by automatic annotation (unreviewed entries).

Other members. Genes: SAMN04488113_13021 (A0A1H6UBS7), SAMN04488113_13019 (A0A1H6UIX8)

Pathway: isopentenyl diphosphate biosynthesis via mevalonate pathway (isoprenoid biosynthesis) in Alkalibacterium gilvum.
